Propanoate metabolism in Corynebacterium haematomassiliense
Subsystem of 2754726.3 (emmamglass/ProbioticsAndWomensHealth), a genome-scale metabolic model of Corynebacterium haematomassiliense. It holds 7 reactions and 8 genes.
The model file names no subsystems; reactions are grouped by the subsystem or pathway that their identifiers have in BiGG, VMH, KEGG or MetaCyc, so a group may be only a fragment of its pathway.
The model names genes by KEGG entries, such as cii:CIMIT_02535. These are probably homologs, not this organism's own genes.

1. (2S,3R)-3-Hydroxybutane-1,2,3-tricarboxylate pyruvate-lyase (rxn31866_c), EC 4.1.3.30
   Methylisocitrate ⇌ Pyruvate + Succinate  (cytosol)
   Genes: cii:CIMIT_02535

2. ATP:propanoate phosphotransferase (rxn28091_c), EC 2.7.2.1, 2.7.2.15
   Propionate + ATP ⇌ ADP + Propionyl phosphate  (cytosol)
   Genes: cuv:CUREI_10010

3. PTAALT-RXN (rxn28107_c), EC 2.3.1.-, 2.3.1.222, 2.3.1.8
   Propionyl-CoA + Phosphate ⇌ Propionyl phosphate + CoA  (cytosol)
   Genes: cuv:CUREI_10015

4. 2-Hydroxybutyrate:NAD+ oxidoreductase (rxn00741_c), EC 1.1.1.27
   2-Hydroxybutyrate + NAD ⇌ NADH + H+ + 2-Oxobutyrate  (cytosol)
   Genes: cuv:CUREI_04860

5. 2-Oxobutanoate formate lyase (rxn35425_c), EC 2.3.1.-, 2.3.1.54
   CoA + 2-Oxobutyrate ⇌ Formate + Propionyl-CoA  (cytosol)
   Genes: cuv:CUREI_06005 or cuv:CUREI_06000

6. Propanoyl-Coa:Oxaloacetate C-Propanoyltransferase (rxn32739_c), EC 2.3.3.5, 4.1.3.31
   H2O + Oxaloacetate + Propionyl-CoA → 2-Methylcitrate + CoA + H+  (cytosol)
   Genes: cgv:CGLAU_02630

7. 2-Hydroxybutane-1,2,3-tricarboxylate hydro-lyase (rxn33492_c), EC 4.2.1.79
   2-Methylcitrate ⇌ cis-2-Methylaconitate + H2O  (cytosol)
   Genes: cii:CIMIT_02530